Transport in unclassified Clostridiales 5 (metagenomic species pangenome msp_0723)
Subsystem of Gut microbiome atlas model msp_0723, a genome-scale metabolic model of unclassified Clostridiales 5 (metagenomic species pangenome msp_0723). It holds 154 reactions.
The model file names no subsystems; reactions are grouped by the subsystem or pathway that their identifiers have in BiGG, VMH, KEGG or MetaCyc, so a group may be only a fragment of its pathway.

1. t_Cl
   Cl- [boundary] <=> Cl- [cytosol]

2. t_Sulfate
   Sulfate [boundary] <=> Sulfate [cytosol]

3. t_Cu2+
   Cu2+ [boundary] <=> Cu2+ [cytosol]

4. t_Mg
   Mg [boundary] <=> Mg [cytosol]

5. t_Ca2+
   Ca2+ [boundary] <=> Ca2+ [cytosol]

6. t_NH3
   NH3 [boundary] <=> NH3 [cytosol]

7. t_H2O
   H2O [boundary] <=> H2O [cytosol]

8. t_Biomass
   Biomass [boundary] <=> Biomass [cytosol]

9. t_D-Lactate
   D-Lactate [boundary] <=> D-Lactate [cytosol]

10. t_Ethanol
   Ethanol [boundary] <=> Ethanol [cytosol]

11. t_Formate
   Formate [boundary] <=> Formate [cytosol]

12. t_H2
   H2 [boundary] <=> H2 [cytosol]

13. t_L-Lactate
   L-Lactate [boundary] <=> L-Lactate [cytosol]

14. t_Nitrite
   Nitrite [boundary] <=> Nitrite [cytosol]

15. t_Phosphate
   Phosphate [boundary] <=> Phosphate [cytosol]

16. t_Propionate
   Propionate [boundary] <=> Propionate [cytosol]

17. t_O2
   O2 [boundary] <=> O2 [cytosol]

18. t_D-Glucose
   D-Glucose [boundary] <=> D-Glucose [cytosol]

19. t_CO2
   CO2 [boundary] <=> CO2 [cytosol]

20. t_Acetate
   Acetate [boundary] <=> Acetate [cytosol]

21. t_Succinate
   Succinate [boundary] <=> Succinate [cytosol]

22. t_H2S
   H2S [boundary] <=> H2S [cytosol]

23. t_Fe2
   Fe2+ [boundary] <=> Fe2+ [cytosol]

24. t_fe3
   fe3 [boundary] <=> fe3 [cytosol]

25. t_Acetaldehyde
   Acetaldehyde [boundary] <=> Acetaldehyde [cytosol]

26. t_Adenosine
   Adenosine [boundary] <=> Adenosine [cytosol]

27. t_AMP
   AMP [boundary] <=> AMP [cytosol]

28. t_Amylotriose
   Amylotriose [boundary] <=> Amylotriose [cytosol]

29. t_BIOT
   BIOT [boundary] <=> BIOT [cytosol]

30. t_Choline
   Choline [boundary] <=> Choline [cytosol]

31. t_Cytidine
   Cytidine [boundary] <=> Cytidine [cytosol]

32. t_Cytosine
   Cytosine [boundary] <=> Cytosine [cytosol]

33. t_DAlanine
   D-Alanine [boundary] <=> D-Alanine [cytosol]

34. t_Deoxyadenosine
   Deoxyadenosine [boundary] <=> Deoxyadenosine [cytosol]

35. t_Deoxycytidine
   Deoxycytidine [boundary] <=> Deoxycytidine [cytosol]

36. t_Deoxyguanosine
   Deoxyguanosine [boundary] <=> Deoxyguanosine [cytosol]

37. t_Deoxyinosine
   Deoxyinosine [boundary] <=> Deoxyinosine [cytosol]

38. t_Deoxyuridine
   Deoxyuridine [boundary] <=> Deoxyuridine [cytosol]

39. t_DRibose
   D-Ribose [boundary] <=> D-Ribose [cytosol]

40. t_DSerine
   D-Serine [boundary] <=> D-Serine [cytosol]

41. t_GLUM
   GLUM [boundary] <=> GLUM [cytosol]

42. t_Glycerol
   Glycerol [boundary] <=> Glycerol [cytosol]

43. t_GSH
   GSH [boundary] <=> GSH [cytosol]

44. t_Guanine
   Guanine [boundary] <=> Guanine [cytosol]

45. t_H2S2O3
   H2S2O3 [boundary] <=> H2S2O3 [cytosol]

46. t_Heme
   Heme [boundary] <=> Heme [cytosol]

47. t_Homocysteine
   Homocysteine [boundary] <=> Homocysteine [cytosol]

48. t_HYXN
   HYXN [boundary] <=> HYXN [cytosol]

49. t_Inosine
   Inosine [boundary] <=> Inosine [cytosol]

50. t_LACT
   LACT [boundary] <=> LACT [cytosol]

51. t_LAlanine
   L-Alanine [boundary] <=> L-Alanine [cytosol]

52. t_LArabinose
   L-Arabinose [boundary] <=> L-Arabinose [cytosol]

53. t_LArginine
   L-Arginine [boundary] <=> L-Arginine [cytosol]

54. t_LAsparagine
   L-Asparagine [boundary] <=> L-Asparagine [cytosol]

55. t_LAspartate
   L-Aspartate [boundary] <=> L-Aspartate [cytosol]

56. t_LCysteine
   L-Cysteine [boundary] <=> L-Cysteine [cytosol]

57. t_LGlutamate
   L-Glutamate [boundary] <=> L-Glutamate [cytosol]

58. t_LGlutamine
   L-Glutamine [boundary] <=> L-Glutamine [cytosol]

59. t_LHistidine
   L-Histidine [boundary] <=> L-Histidine [cytosol]

60. t_LInositol
   L-Inositol [boundary] <=> L-Inositol [cytosol]

61. t_LIsoleucine
   L-Isoleucine [boundary] <=> L-Isoleucine [cytosol]

62. t_LLeucine
   L-Leucine [boundary] <=> L-Leucine [cytosol]

63. t_LLysine
   L-Lysine [boundary] <=> L-Lysine [cytosol]

64. t_LMethionine
   L-Methionine [boundary] <=> L-Methionine [cytosol]

65. t_LPhenylalanine
   L-Phenylalanine [boundary] <=> L-Phenylalanine [cytosol]

66. t_LThreonine
   L-Threonine [boundary] <=> L-Threonine [cytosol]

67. t_LTryptophan
   L-Tryptophan [boundary] <=> L-Tryptophan [cytosol]

68. t_LTyrosine
   L-Tyrosine [boundary] <=> L-Tyrosine [cytosol]

69. t_LValine
   L-Valine [boundary] <=> L-Valine [cytosol]

70. t_Maltose
   Maltose [boundary] <=> Maltose [cytosol]

71. t_Niacin
   Niacin [boundary] <=> Niacin [cytosol]

72. t_Ornithine
   Ornithine [boundary] <=> Ornithine [cytosol]

73. t_PPi
   PPi [boundary] <=> PPi [cytosol]

74. t_Pyridoxol
   Pyridoxol [boundary] <=> Pyridoxol [cytosol]

75. t_XAN
   XAN [boundary] <=> XAN [cytosol]

76. t_5Deoxyadenosine
   5'-Deoxyadenosine [boundary] <=> 5'-Deoxyadenosine [cytosol]

77. t_Acetoacetate
   Acetoacetate [boundary] <=> Acetoacetate [cytosol]

78. t_Calomide
   Calomide [boundary] <=> Calomide [cytosol]

79. t_Citrate
   Citrate [boundary] <=> Citrate [cytosol]

80. t_CysGly
   Cys-Gly [boundary] <=> Cys-Gly [cytosol]

81. t_Glycine
   Glycine [boundary] <=> Glycine [cytosol]

82. t_Glycolaldehyde
   Glycolaldehyde [boundary] <=> Glycolaldehyde [cytosol]

83. t_LProline
   L-Proline [boundary] <=> L-Proline [cytosol]

84. t_Maltohexaose
   Maltohexaose [boundary] <=> Maltohexaose [cytosol]

85. t_Methanol
   Methanol [boundary] <=> Methanol [cytosol]

86. t_NAcetylDglucosamine
   N-Acetyl-D-glucosamine [boundary] <=> N-Acetyl-D-glucosamine [cytosol]

87. t_PM
   PM [boundary] <=> PM [cytosol]

88. t_Putrescine
   Putrescine [boundary] <=> Putrescine [cytosol]

89. t_Pyridoxal
   Pyridoxal [boundary] <=> Pyridoxal [cytosol]

90. t_Riboflavin
   Riboflavin [boundary] <=> Riboflavin [cytosol]

91. t_Sorbitol
   Sorbitol [boundary] <=> Sorbitol [cytosol]

92. t_Spermidine
   Spermidine [boundary] <=> Spermidine [cytosol]

93. t_Sucrose
   Sucrose [boundary] <=> Sucrose [cytosol]

94. t_Taurine
   Taurine [boundary] <=> Taurine [cytosol]

95. t_Thiamin
   Thiamin [boundary] <=> Thiamin [cytosol]

96. t_Thymidine
   Thymidine [boundary] <=> Thymidine [cytosol]

97. t_Thyminose
   Thyminose [boundary] <=> Thyminose [cytosol]

98. t_Uracil
   Uracil [boundary] <=> Uracil [cytosol]

99. t_Uridine
   Uridine [boundary] <=> Uridine [cytosol]

100. t_Mn2+
   Mn2+ [boundary] <=> Mn2+ [cytosol]

101. t_Fumarate
   Fumarate [boundary] <=> Fumarate [cytosol]

102. t_Oxidized glutathione
   Oxidized glutathione [boundary] <=> Oxidized glutathione [cytosol]

103. t_Adenine
   Adenine [boundary] <=> Adenine [cytosol]

104. t_Nicotinamide
   Nicotinamide [boundary] <=> Nicotinamide [cytosol]

105. t_4-Hydroxybenzoate
   4-Hydroxybenzoate [boundary] <=> 4-Hydroxybenzoate [cytosol]

106. t_Co2+
   Co2+ [boundary] <=> Co2+ [cytosol]

107. t_D-Glutamate
   D-Glutamate [boundary] <=> D-Glutamate [cytosol]

108. t_Nitrate
   Nitrate [boundary] <=> Nitrate [cytosol]

109. t_Chorismate
   Chorismate [boundary] <=> Chorismate [cytosol]

110. t_Folate
   Folate [boundary] <=> Folate [cytosol]

111. t_N-Acetyl-D-mannosamine
   N-Acetyl-D-mannosamine [boundary] <=> N-Acetyl-D-mannosamine [cytosol]

112. t_Siroheme
   Siroheme [boundary] <=> Siroheme [cytosol]

113. t_Menaquinone 7
   Menaquinone 7 [boundary] <=> Menaquinone 7 [cytosol]

114. NADH dehydrogenase (menaquinone-7 & 4 protons), EC 1.6.5.3
   NADH [cytosol] + 5 H+ [cytosol] + Menaquinone 7 [cytosol] => NAD [cytosol] + mql7 [cytosol] + 4 H+ [extracellularC]

115. NADH dehydrogenase (Menaquinone 7 & 2 protons)
   NADH [cytosol] + 3 H+ [cytosol] + Menaquinone 7 [cytosol] => NAD [cytosol] + mql7 [cytosol] + 2 H+ [extracellularC]

116. t_2-Demethylmenaquinone 8
   2-Demethylmenaquinone 8 [boundary] <=> 2-Demethylmenaquinone 8 [cytosol]

117. NADH dehydrogenase (demethylmenaquinone-8 & 3 protons) (periplasm), EC 1.6.5.3
   NADH [cytosol] + 2-Demethylmenaquinone 8 [cytosol] + H+ [extracellularC] => NAD [cytosol] + 2-Demethylmenaquinol 8 [cytosol]

118. NADH dehydrogenase (demethylmenaquinone-8 & 2.8 protons), EC 1.6.5.3
   NADH [cytosol] + 3.8 H+ [cytosol] + 2-Demethylmenaquinone 8 [cytosol] => NAD [cytosol] + 2-Demethylmenaquinol 8 [cytosol] + 2.8 H+ [extracellularC]

119. t_Menaquinone 8
   Menaquinone 8 [boundary] <=> Menaquinone 8 [cytosol]

120. NADH dehydrogenase (menaquinone-8 & 3 protons) (periplasm), EC 1.6.5.3
   NADH [cytosol] + 4 H+ [cytosol] + Menaquinone 8 [cytosol] => NAD [cytosol] + Menaquinol 8 [cytosol] + 3 H+ [extracellularC]

121. NADH dehydrogenase (menaquinone-8 & 2 protons), EC 1.6.5.3
   NADH [cytosol] + 3 H+ [cytosol] + Menaquinone 8 [cytosol] => NAD [cytosol] + Menaquinol 8 [cytosol] + 2 H+ [extracellularC]

122. t_Ubiquinone-8
   Ubiquinone-8 [boundary] <=> Ubiquinone-8 [cytosol]

123. t_2-Oxobutyrate
   2-Oxobutyrate [boundary] <=> 2-Oxobutyrate [cytosol]

124. t_3MOP
   3MOP [boundary] <=> 3MOP [cytosol]

125. t_Neu5Ac
   Neu5Ac [boundary] <=> Neu5Ac [cytosol]

126. t_Glycerol-3-phosphate
   Glycerol-3-phosphate [boundary] <=> Glycerol-3-phosphate [cytosol]

127. t_H+
   H+ [boundary] <=> H+ [cytosol]

128. t_indol
   indol [boundary] <=> indol [cytosol]

129. t_Nicotinamide ribonucleotide
   Nicotinamide ribonucleotide [boundary] <=> Nicotinamide ribonucleotide [cytosol]

130. t_PAN
   PAN [boundary] <=> PAN [cytosol]

131. t_Pyridoxal phosphate
   Pyridoxal phosphate [boundary] <=> Pyridoxal phosphate [cytosol]

132. t_Zn2+
   Zn2+ [boundary] <=> Zn2+ [cytosol]

133. t_1,2-Diacyl-sn-glycerol dioctadecanoyl
   1,2-Diacyl-sn-glycerol dioctadecanoyl [boundary] <=> 1,2-Diacyl-sn-glycerol dioctadecanoyl [cytosol]

134. t_meso-2,6-Diaminopimelate
   meso-2,6-Diaminopimelate [boundary] <=> meso-2,6-Diaminopimelate [cytosol]

135. t_L-Serine
   L-Serine [boundary] <=> L-Serine [cytosol]

136. t_D-Fructose
   D-Fructose [boundary] <=> D-Fructose [cytosol]

137. t_D-Mannose
   D-Mannose [boundary] <=> D-Mannose [cytosol]

138. t_beta D-Galactose
   beta D-Galactose [boundary] <=> beta D-Galactose [cytosol]

139. t_Arabinan
   Arabinan [boundary] <=> Arabinan [cytosol]

140. t_Starch
   Starch [boundary] <=> Starch [cytosol]

141. t_octanoate
   octanoate [boundary] <=> octanoate [cytosol]

142. t_Melibiose
   Melibiose [boundary] <=> Melibiose [cytosol]

143. t_Amylose
   Amylose [boundary] <=> Amylose [cytosol]

144. t_Raffinose_Melitose
   Melitose [boundary] <=> Melitose [cytosol]

145. t_Isovaleric_acid
   Isovaleric acid [boundary] <=> Isovaleric acid [cytosol]

146. t_H2O2
   H2O2 [boundary] <=> H2O2 [cytosol]

147. t_Nitric_oxide
   NO [boundary] <=> NO [cytosol]

148. NADH dehydrogenase (ubiquinone-8 & 3 protons) (periplasm), EC 1.6.5.3
   NADH [cytosol] + 4 H+ [cytosol] + Ubiquinone-8 [cytosol] => NAD [cytosol] + Ubiquinol-8 [cytosol] + 3 H+ [extracellularC]

149. NADH:ubiquinone oxidoreductase, EC 1.6.5.3, 1.6.99.3
   QH2 [cytosol] => Q [cytosol] + 2 H+ [extracellularC]

150. NADH dehydrogenase (ubiquinone-8 & 4 protons), EC 1.6.5.3
   NADH [cytosol] + 5 H+ [cytosol] + Ubiquinone-8 [cytosol] => NAD [cytosol] + Ubiquinol-8 [cytosol] + 4 H+ [extracellularC]

151. NADH dehydrogenase (methylmenaquinone-7 & 4 protons), EC 1.6.5.3
   NADH [cytosol] + 5 H+ [cytosol] + methylmenaquinone 7 [cytosol] => NAD [cytosol] + methymenaquinol 7 [cytosol] + 4 H+ [extracellularC]

152. NADH dehydrogenase (ubiquinone-8 & 3.5 protons), EC 1.6.5.3
   NADH [cytosol] + 4.5 H+ [cytosol] + Ubiquinone-8 [cytosol] => NAD [cytosol] + Ubiquinol-8 [cytosol] + 3.5 H+ [extracellularC]

153. t_Sulfite
   Sulfite [boundary] <=> Sulfite [cytosol]

154. t_Nitrogen
   N2 [boundary] <=> N2 [cytosol]